Pyridoxal 5'-phosphate salvage in Acidithiobacillus ferridurans

Class: Cofactor metabolism. Proteins placed by automatic annotation (unreviewed entries).

Sub-pathway: pyridoxal 5'-phosphate from pyridoxine 5'-phosphate
Step 1 of 1: pyridoxal 5'-phosphate synthase (EC 1.4.3.5). Genes: pdxH (AFERRID_18600, A0A2Z6IJI5)
  pyridoxine 5'-phosphate + O2 = pyridoxal 5'-phosphate + H2O2 [RHEA:15149]
  pyridoxamine 5'-phosphate + O2 + H2O = pyridoxal 5'-phosphate + H2O2 + NH4(+) [RHEA:15817]
